7,8-dihydroneopterin triphosphate biosynthesis in Enterovibrio coralii

Class: Cofactor biosynthesis. Proteins placed by automatic annotation (unreviewed entries).

Sub-pathway: 7,8-dihydroneopterin triphosphate from GTP
Step 1 of 1: GTP cyclohydrolase I (EC 3.5.4.16). Genes: folE (ATN88_03680, A0A135I8H2)
  GTP + H2O = 7,8-dihydroneopterin 3'-triphosphate + formate + H(+) [RHEA:17473]
